Lipid metabolism > glycerolipid metabolism > phosphatidate biosynthesis > endoplasmic reticulum phosphatidate biosynthesis > NAD-dependent glycerol-3-phosphate dehydrogenase
Physcomitrium patens, MapMan bin assignment (MapMan store resource 542)

Identifier: 5.2.1.2.1
Parent bin: Lipid metabolism > glycerolipid metabolism > phosphatidate biosynthesis > endoplasmic reticulum phosphatidate biosynthesis

Genes assigned to this bin (2):
- pp3c8_17260v3.1
- pp3c24_16880v3.1
